Pathway: Non-homologous end-joining - Anser cygnoides (swan goose)
KEGG pathway acyg03450
Organism: Anser cygnoides (swan goose) (Eukaryotes > Animals > Birds > Anseriformes)
Projected from a reference pathway through KEGG orthologs, so not all of it need apply to this organism.
Class: Genetic Information Processing > Replication and repair

Genes
- DNTT (106039193): DNA nucleotidylexotransferase isoform X1 [K00977; EC 2.7.7.31]
- POLL (106035621): DNA polymerase lambda isoform X3 [K03512; EC 2.7.7.7, 4.2.99.-]
- FEN1 (106048300): flap endonuclease 1 [K04799; EC 3.1.-.-]
- PRKDC (106038417): DNA-dependent protein kinase catalytic subunit [K06642; EC 2.7.11.1]
- LIG4 (106044893): DNA ligase 4 [K10777; EC 6.5.1.1]
- MRE11 (106034189): double-strand break repair protein MRE11 [K10865]
- RAD50 (106032771): DNA repair protein RAD50 isoform X1 [K10866; EC 3.6.-.-]
- XRCC6 (106045257): X-ray repair cross-complementing protein 6 [K10884]
- XRCC5 (106045918): X-ray repair cross-complementing protein 5 isoform X1 [K10885]
- XRCC4 (106042731): DNA repair protein XRCC4 isoform X1 [K10886]
- DCLRE1C (106046202): protein artemis isoform X4 [K10887; EC 3.1.-.-]
- NHEJ1 (106039308): non-homologous end-joining factor 1 [K10980]
